CoA synthesis in Fusicatenibacter saccharivorans ERR1022437
Subsystem of AGORA2 Fusicatenibacter saccharivorans ERR1022437, a genome-scale metabolic model of Fusicatenibacter saccharivorans ERR1022437, version 2.01. It holds 8 reactions and 8 genes.

1. acyl-carrier protein synthase, EC 2.7.8.7
   apoprotein + CoA => acyl carrier protein + H+ + adenosine 3,5-bismonophosphate(4-)  (cytosol)

2. 2 dehydropantoate 2 reductase, EC 1.1.1.169
   2-Dehydropantoate + H+ + NADPH <=> NADP+ + (R)-Pantoate  (cytosol)
   Genes: ERR1022437.contigs.RAST.CDS.2911 or (ERR1022437.contigs.RAST.CDS.3143 or ERR1022437.contigs.RAST.CDS.2166)

3. Pantothenate Kinase, EC 2.7.1.33
   ATP + (R)-Pantothenate => D-4-Phosphopantothenate + ADP + H+  (cytosol)
   Genes: ERR1022437.contigs.RAST.CDS.1299 or ERR1022437.contigs.RAST.CDS.1814

4. Phosphopantothenate-Cysteine Ligase, EC 6.3.2.-, 6.3.2.5
   D-4-Phosphopantothenate + ATP + L-cysteine => N-((R)-4-Phosphopantothenoyl)-L-cysteine + AMP + H+ + Diphosphate  (cytosol)
   Genes: ERR1022437.contigs.RAST.CDS.1816

5. Phosphopantothenoylcysteine Decarboxylase, EC 4.1.1.36
   N-((R)-4-Phosphopantothenoyl)-L-cysteine + H+ => CO2 + Pantetheine 4-phosphate  (cytosol)
   Genes: ERR1022437.contigs.RAST.CDS.1816 and ERR1022437.contigs.RAST.CDS.1816

6. Phosphopantetheine Adenylyltransferase (Ec 2.7.7.3)
   ATP + H+ + Pantetheine 4-phosphate => Dephospho-CoA + Diphosphate  (cytosol)
   Genes: ERR1022437.contigs.RAST.CDS.2825

7. Dephospho Coenzyme A Kinase, EC 2.7.1.24
   ATP + Dephospho-CoA => ADP + CoA + H+  (cytosol)
   Genes: ERR1022437.contigs.RAST.CDS.442

8. (R)-4-Phosphopantothenate:L-Cysteine Ligase Ec:6.3.2.5
   D-4-Phosphopantothenate + CTP + L-cysteine => N-((R)-4-Phosphopantothenoyl)-L-cysteine + CMP + H+ + Diphosphate  (cytosol)
   Genes: ERR1022437.contigs.RAST.CDS.1816